UMP biosynthesis via salvage pathway in Motilibacter peucedani

Class: Pyrimidine metabolism. Proteins placed by automatic annotation (unreviewed entries).

Sub-pathway: UMP from uracil
Step 1 of 1: uracil phosphoribosyltransferase (EC 2.4.2.9). Genes: upp (CLV35_1914, A0A420XQC0)
  UMP + diphosphate = 5-phospho-alpha-D-ribose 1-diphosphate + uracil [RHEA:13017]
